Organism: Triticum turgidum
Source: MapMan bin assignment (PLAZA 5.0)

Genes assigned to this bin (2):
- TRITD7Av1G169300
- TRITD7Bv1G126300

MapMan bin: Lipid metabolism > lipid degradation > phospholipase activities > phospholipase A1 activities > phospholipase A1 (PA-PLA1)
Identifier: 5.7.2.1.2
Parent bin: Lipid metabolism > lipid degradation > phospholipase activities > phospholipase A1 activities
